A KEGG organism pathway
Organism: Streptomyces durmitorensis (Prokaryotes > Bacteria > Actinomycetota > Streptomyces)
The steps and any description are KEGG's general ones. This genome's genes are matched to them by orthology.

Interactions and regulation (reference wiring, genes placed by orthology):
M4V62_30295 [iscS]/M4V62_14070 [iscS] activates M4V62_12175 [TST]/M4V62_22990 [TST].
M4V62_22975 [moaD]/M4V62_23490 [moaD]/M4V62_26295 [moaD] binds moeZ.
M4V62_22975 [moaD]/M4V62_23490 [moaD]/M4V62_26295 [moaD] activates M4V62_15620 [MOCS2B].
M4V62_30295 [iscS]/M4V62_14070 [iscS] activates moeZ.

Genes:
M4V62_30295: cysteine desulfurase/sulfurtransferase TusA family protein [K04487; EC 2.8.1.7]
M4V62_14070: cysteine desulfurase [K04487; EC 2.8.1.7]
M4V62_12175: sulfurtransferase [K01011; EC 2.8.1.1, 2.8.1.2]
M4V62_22990: sulfurtransferase [K01011; EC 2.8.1.1, 2.8.1.2]
mnmA (M4V62_14055): tRNA 2-thiouridine(34) synthase MnmA [K00566; EC 2.8.1.13]
M4V62_15620: molybdenum cofactor biosynthesis protein MoaE [K03635; EC 2.8.1.12]
moaA (M4V62_32395): GTP 3',8-cyclase MoaA [K03639; EC 4.1.99.22]
M4V62_22975: MoaD/ThiS family protein [K03636]
M4V62_23490: MoaD/ThiS family protein [K03636]
M4V62_26295: MoaD/ThiS family protein [K03636]
moeZ (M4V62_15745): adenylyltransferase/sulfurtransferase MoeZ [K21147; EC 2.7.7.80, 2.7.7.-, 2.8.1.11, 2.8.1.-]
moaC (M4V62_24615): cyclic pyranopterin monophosphate synthase MoaC [K03637; EC 4.6.1.17]
thiS (M4V62_30550): sulfur carrier protein ThiS [K03154]
M4V62_26300: cysteine synthase [K21148; EC 2.5.1.113]
M4V62_26275: M67 family metallopeptidase [K21140; EC 3.13.1.6]

The pathway described above: Sulfur relay system - Streptomyces durmitorensis
KEGG pathway sdur04122
Class: Genetic Information Processing > Folding, sorting and degradation

Ubiquitin and ubiquitin-like proteins (Ubls) are signalling messengers that control many cellular functions, such as cell proliferation, apoptosis, and DNA repair. It is suggested that Ub-protein modification evolved from prokaryotic sulfurtransfer systems. Molybdenum cofactor (Moco) and thiamin are sulfur-containing cofactors whose biosynthesis includes a key sulfur transfer step that uses unique sulfur carrier proteins, MoaD and ThiS. Ubiquitin, MoaD, and ThiS are all structurally related proteins whose C-termini are activated through adenylation by homologous E1-like enzymes. s2T biosynthesis may share similar chemistry with Moco and thiamin synthesis. In Saccharomyces cerevisiae, Urm1 and Uba4 function as part of a ubl protein conjugation system, though they have sequence homology to bacterial sulfur-transfer enzymes and the ability to function in sulfur transfer.
